Cysteine Metabolism in Buchnera aphidicola Tuberolachnus salignus BTs
Subsystem of EMBL GEMs Buchnera aphidicola Tuberolachnus salignus BTs, a genome-scale metabolic model of Buchnera aphidicola Tuberolachnus salignus BTs. It holds 6 reactions and 3 genes.
The model file names no subsystems; reactions are grouped by the subsystem or pathway that their identifiers have in BiGG, VMH, KEGG or MetaCyc, so a group may be only a fragment of its pathway.

- O-Acetyl-L-serine + Reduced thioredoxin + Thiosulfate <=> Acetate + L-Cysteine + H+ + Sulfite + Oxidized thioredoxin in the cytosol. Cysteine synthase  Thiosulfate (EC 2.5.1.47, 2.5.1.49, 4.2.99.8), no gene assigned.
- L-Cysteine => L-Alanine + Sulfur in the cytosol. Cysteine desulfurase, encoded by WP_075472968.1.
- Cys-Gly + H2O => L-Cysteine + Glycine in the cytosol. Alanyl aminopeptidase (cys-gly) (EC 3.4.13.18), encoded by WP_075472968.1.
- ATP + GTP + H2O + Sulfate => Adenosine 5'-phosphosulfate + GDP + Phosphate + Diphosphate in the cytosol. Sulfate adenyltransferase (EC 2.7.7.4), encoded by WP_075472890.1.
- O-Acetyl-L-serine + Thiosulfate => Acetate + S-Sulfo-L-cysteine in the cytosol. O-acetyl-L-serine sulfhydrylase (EC 2.5.1.47), encoded by WP_075472311.1.
- 2 Reduced glutathione + S-Sulfo-L-cysteine => L-Cysteine + Oxidized glutathione + H+ + Sulfite in the cytosol. S-sulfo-L-cysteine sulfite lyase, no gene assigned.

Genes: WP_075472968.1, WP_075472890.1, WP_075472311.1